# beta-Lactam resistance - Cupriavidus sp. USMAHM13
KEGG pathway ccup01501
Organism: Cupriavidus sp. USMAHM13 (Prokaryotes > Bacteria > Betaproteobacteria > Cupriavidus)
Derived from the reference map by orthology, which does not show that the pathway is active here.
Class: Human Diseases > Drug resistance: antimicrobial

[Interactions and regulation (reference wiring, genes placed by orthology)]
  BKK81_14565 [nagZ] indirectly inhibits BKK81_20215 [blaI].
  BKK81_20215 [blaI] represses expression of BKK81_31955 [penP].
  BKK81_28580 [parR] induces expression of BKK81_01080 [mexY].
  BKK81_32110 [ampC] inhibits beta-Lactam antibiotics.
  beta-Lactam antibiotics inhibits BKK81_00255 [mrcA] group (BKK81_00255 [mrcA], BKK81_25190 [mrcA], BKK81_31170 [mrcA], BKK81_25955 [mrcA]), BKK81_02915 [mrdA], BKK81_17605 [ftsI]/BKK81_19540 [ftsI] and the complex of BKK81_25140 [acrB] group (BKK81_25140 [acrB], BKK81_26595 [acrB], BKK81_01745 [acrB], BKK81_02550 [acrB], BKK81_01080 [mexY]) + BKK81_25135 [acrA] group (BKK81_25135 [acrA], BKK81_26600 [acrA], BKK81_01740 [acrA], BKK81_02555 [acrA], BKK81_15920 [acrA]) + BKK81_21995 [tolC] group (BKK81_21995 [tolC], BKK81_10695 [tolC], BKK81_25145 [oprM], BKK81_22070 [oprM], BKK81_26590 [oprM], BKK81_01750 [oprM], BKK81_29895 [oprM]).
  beta-Lactam antibiotics indirectly activates ampG.
  beta-Lactam antibiotics activates BKK81_20220 [blaR1].
  BKK81_20220 [blaR1] inhibits BKK81_20215 [blaI].
  ampG indirectly activates BKK81_14565 [nagZ].
  BKK81_01545 [oxa] inhibits beta-Lactam antibiotics.
  BKK81_31955 [penP] inhibits beta-Lactam antibiotics.

[Genes]
  ampG (BKK81_03455): muropeptide transporter AmpG [K08218]
  BKK81_14565: beta-N-acetylhexosaminidase [K01207; EC 3.2.1.52]
  BKK81_32110: class C beta-lactamase [K01467; EC 3.5.2.6]
  BKK81_20220: hypothetical protein [K02172]
  BKK81_20215: BlaI/MecI/CopY family transcriptional regulator [K02171]
  BKK81_31955: serine hydrolase [K17836; EC 3.5.2.6]
  BKK81_28580: DNA-binding response regulator [K18073]
  BKK81_25415: RNA ligase RtcB family protein [K18148]
  BKK81_01080: aminoglycoside transporter [K18095]
  BKK81_25135: hypothetical protein [K03585]
  BKK81_26600: efflux transporter periplasmic adaptor subunit [K03585]
  BKK81_01740: efflux transporter periplasmic adaptor subunit [K03585]
  BKK81_02555: efflux transporter periplasmic adaptor subunit [K03585]
  BKK81_15920: efflux transporter periplasmic adaptor subunit [K03585]
  BKK81_25140: multidrug efflux RND transporter permease [K18138]
  BKK81_26595: multidrug efflux RND transporter permease [K18138]
  BKK81_01745: multidrug efflux RND transporter permease subunit [K18138]
  BKK81_02550: multidrug efflux protein [K18138]
  BKK81_25145: hypothetical protein [K18139]
  BKK81_22070: RND transporter [K18139]
  BKK81_26590: multidrug transporter [K18139]
  BKK81_01750: multidrug transporter [K18139]
  BKK81_29895: RND transporter [K18139]
  BKK81_21995: type I secretion protein TolC [K12340]
  BKK81_10695: RND transporter [K12340]
  BKK81_00255: penicillin-binding protein [K05366; EC 2.4.99.28, 3.4.16.4]
  BKK81_25190: penicillin-binding protein [K05366; EC 2.4.99.28, 3.4.16.4]
  BKK81_31170: penicillin-binding protein [K05366; EC 2.4.99.28, 3.4.16.4]
  BKK81_25955: penicillin-binding protein [K05366; EC 2.4.99.28, 3.4.16.4]
  BKK81_02915: penicillin-binding protein 2 [K05515; EC 3.4.16.4]
  BKK81_17605: cell division protein [K03587; EC 3.4.16.4]
  BKK81_19540: cell division protein [K03587; EC 3.4.16.4]
  BKK81_01545: class D beta-lactamase [K17838; EC 3.5.2.6]

[Modules complete in this genome]
  beta-Lactam resistance, Bla system (M00627)
